D-alanine biosynthesis in Bifidobacterium hapali

Class: Amino-acid biosynthesis. Proteins placed by automatic annotation (unreviewed entries).

Sub-pathway: D-alanine from L-alanine
Step 1 of 1: alanine racemase (EC 5.1.1.1). Genes: BHAP_0133 (A0A261G4A2)
  L-alanine = D-alanine [RHEA:20249]
